Chromatin organisation > post-translational histone modification > histone lysine methylation > AOD group histone demethylase activities > lysine-specific demethylase (LDL/KDM1)
Olea europaea, MapMan bin assignment (PLAZA 5.0)

Identifier: 12.3.3.7.1
Parent bin: Chromatin organisation > post-translational histone modification > histone lysine methylation > AOD group histone demethylase activities

Genes assigned to this bin (3):
- Oeu019358.1
- Oeu013842.1
- Oeu006762.1
